L-asparagine biosynthesis in Nyctiprogne leucopyga

Class: Amino-acid biosynthesis. Proteins placed by automatic annotation (unreviewed entries).

Sub-pathway: L-asparagine from L-aspartate (L-Gln route)
Step 1 of 1: asparagine synthase (glutamine-hydrolyzing) (EC 6.3.5.4). Genes: Asns (NYCLEU_R09897, A0A7L4C3Y5)
  L-aspartate + L-glutamine + ATP + H2O = L-asparagine + L-glutamate + AMP + diphosphate + H(+) [RHEA:12228]
